Methylglyoxal Metabolism in Hyunsoonleella jejuensis DSM 21035
Subsystem of EMBL GEMs Hyunsoonleella jejuensis DSM 21035, a genome-scale metabolic model of Hyunsoonleella jejuensis DSM 21035. It holds 4 reactions and 3 genes.
The model file names no subsystems; reactions are grouped by the subsystem or pathway that their identifiers have in BiGG, VMH, KEGG or MetaCyc, so a group may be only a fragment of its pathway.

1. Hydroxyacylglutathione hydrolase, EC 3.1.2.6
   H2O + (R)-S-Lactoylglutathione → Reduced glutathione + H+ + D-Lactate  (cytosol)
   Genes: WP_092580164.1

2. Methylglyoxal synthase, EC 4.2.3.3
   Dihydroxyacetone phosphate → Methylglyoxal + Phosphate  (cytosol)
   Genes: none (spontaneous)

3. Aldose reductase (methylglyoxal), EC 1.1.1.-
   H+ + Methylglyoxal + NADPH → Acetol + NADP+  (cytosol)
   Genes: WP_092578197.1

4. L-Lactaldehyde:NADP+ 1-oxidoreductase, EC 1.2.1.49
   H+ + Methylglyoxal + NADPH → L-Lactaldehyde + NADP+  (cytosol)
   Genes: WP_092573871.1